L-valine degradation in Antrihabitans stalactiti

Class: Amino-acid degradation. Proteins placed by automatic annotation (unreviewed entries).

Member: 3-hydroxyisobutyrate dehydrogenase (EC 1.1.1.31). Genes: mmsB (FGL95_28000, A0A848KPM1)
  3-hydroxy-2-methylpropanoate + NAD(+) = 2-methyl-3-oxopropanoate + NADH + H(+) [RHEA:17681]
